A KEGG organism pathway
Organism: Stenotrophomonas oahuensis (Prokaryotes > Bacteria > other Gammaproteobacteria > Stenotrophomonas)
Derived from the reference map by orthology, which does not show that the pathway is active here.

## Interactions and regulation (reference wiring, genes placed by orthology)
* Key: -> activation, -| inhibition, => induced expression, =| repressed expression, --- binding, -+- dissociation, ..> indirect effect, -/- lost interaction, ... state change.
* Orthophosphate is linked to phoR (relation type not given)
* phoR -> phoB (phosphorylation)
* phoB => PDM29_01215 [ALP]
* Magnesium cation is linked to PDM29_08760 [phoQ] (relation type not given)
* PDM29_08760 [phoQ] -> PDM29_08755 [phoP] (phosphorylation)
* PDM29_08755 [phoP] => PDM29_07465 [phoN]/PDM29_18755 [phoN]
* Polymyxin B is linked to PDM29_08760 [phoQ] (relation type not given)
* creC -> creB (phosphorylation)
* D-Glucose is linked to PDM29_08065 [rcsC]/PDM29_08075 [rcsC] (relation type not given)
* Potassium cation -> PDM29_09095 [kdpD]
* PDM29_09095 [kdpD] -> PDM29_09090 [kdpE] (phosphorylation)
* PDM29_09090 [kdpE] => kdpA; kdpB; kdpC
* PDM29_03620 [tctE] -> PDM29_03625 [tctD] (phosphorylation)
* PDM29_13945 [glnD] -> PDM29_05685 [glnB]/PDM29_07790 [glnB]
* PDM29_05685 [glnB]/PDM29_07790 [glnB] -> PDM29_07935 [glnL]
* PDM29_07935 [glnL] -> ntrC (phosphorylation)
* ntrC => glnA/PDM29_14280 [glnA]
* Nitrogen is linked to PDM29_07935 [glnL] (relation type not given)
* PDM29_02700 [pilS] -> the complex of PDM29_02705 [pilR] + rpoN/PDM29_12385 [rpoN] (phosphorylation)
* the complex of PDM29_02705 [pilR] + rpoN/PDM29_12385 [rpoN] => PDM29_02810 [pilA]/PDM29_02820 [pilA]/PDM29_04675 [pilA]
* the complex of PDM29_02295 [pilJ] + PDM29_02290 [chpA] + PDM29_02300 [pilI] -> PDM29_02310 [pilG]; pilH/PDM29_02305 [pilH] (phosphorylation)
* the complex of PDM29_16395 [cheA]/PDM29_16430 [cheA] + PDM29_00250 [mcp] group (PDM29_00250 [mcp], PDM29_01955 [mcp], PDM29_04860 [mcp], PDM29_06315 [mcp], PDM29_16355 [mcp], PDM29_16360 [mcp], PDM29_16380 [mcp], PDM29_16390 [mcp], PDM29_16710 [mcp], PDM29_19435 [mcp]) + PDM29_16370 [cheW]/PDM29_16410 [cheW] -> cheY/PDM29_16400 [cheY]; PDM29_16340 [cheB]/PDM29_19530 [cheB]; PDM29_16665 [cheV] (phosphorylation)
* PDM29_16340 [cheB]/PDM29_19530 [cheB] -| PDM29_00250 [mcp] group (demethylation)
* PDM29_16350 [cheR]/PDM29_19535 [cheR] -> PDM29_00250 [mcp] group (methylation)
* PDM29_02290 [chpA] -> PDM29_02285 [chpB] (phosphorylation)
* PDM29_02285 [chpB] -| PDM29_02295 [pilJ] (demethylation)
* PDM29_04495 [algZ] -> PDM29_04490 [algR] (phosphorylation)
* cis-11-Methyl-2-dodecenoic acid/12-Methyltetradecanoic acid is linked to PDM29_16235 [rpfC] (relation type not given)
* PDM29_16235 [rpfC] -> PDM29_16230 [rpfG] (phosphorylation)
* PDM29_16235 [rpfC] -+- PDM29_16240 [rpfF]
* PDM29_16230 [rpfG] ..> rpoN/PDM29_12385 [rpoN]
* PDM29_15015 [regB] -> PDM29_15010 [regA] (phosphorylation)
* PDM29_15010 [regA] => PDM29_08315 [CYC]; petA; PDM29_14370 [CYTB]; PDM29_14375 [CYC1]; PDM29_06485 [cydA]/PDM29_20630 [cydA]; cydB; cydX
* flgM -| PDM29_16445 [fliA]

## Genes
* phoR (PDM29_11815): (GenBank) phosphate regulon sensor histidine kinase PhoR [K07636; EC 2.7.13.3]
* phoB (PDM29_11820): (GenBank) phosphate regulon transcriptional regulator PhoB [K07657]
* PDM29_01215: alkaline phosphatase [K01077; EC 3.1.3.1]
* pstS (PDM29_14145): (GenBank) phosphate ABC transporter substrate-binding protein PstS [K02040]
* pstS (PDM29_14150): (GenBank) phosphate ABC transporter substrate-binding protein PstS [K02040]
* PDM29_08760: sensor histidine kinase [K07637; EC 2.7.13.3]
* PDM29_08755: response regulator transcription factor [K07660]
* PDM29_07465: phosphatase PAP2 family protein [K09474; EC 3.1.3.2]
* PDM29_18755: phosphatase PAP2 family protein [K09474; EC 3.1.3.2]
* PDM29_01760: DegQ family serine endoprotease [K04771; EC 3.4.21.107]
* creC (PDM29_13600): (GenBank) two-component system sensor histidine kinase CreC [K07641; EC 2.7.13.3]
* creB (PDM29_13595): (GenBank) two-component system response regulator CreB [K07663]
* PDM29_04795: MdtA/MuxA family multidrug efflux RND transporter periplasmic adaptor subunit [K07799]
* PDM29_05260: efflux RND transporter periplasmic adaptor subunit [K07799]
* PDM29_04800: MdtB/MuxB family multidrug efflux RND transporter permease subunit [K07788]
* PDM29_05265: efflux RND transporter permease subunit [K07788]
* PDM29_04805: efflux RND transporter permease subunit [K07789]
* PDM29_05270: efflux RND transporter permease subunit [K07789]
* PDM29_16590: flagellin [K02406]
* PDM29_16595: flagellin [K02406]
* PDM29_16600: flagellin [K02406]
* PDM29_16605: flagellin [K02406]
* PDM29_16445: RNA polymerase sigma factor FliA [K02405]
* motA (PDM29_10000): (GenBank) flagellar motor stator protein MotA [K02556]
* PDM29_16425: flagellar motor protein [K02556]
* PDM29_09095: sensor histidine kinase KdpD [K07646; EC 2.7.13.3]
* PDM29_09090: response regulator transcription factor [K07667]
* kdpA (PDM29_09110): (GenBank) potassium-transporting ATPase subunit KdpA [K01546]
* kdpB (PDM29_09105): (GenBank) potassium-transporting ATPase subunit KdpB [K01547; EC 7.2.2.6]
* kdpC (PDM29_09100): (GenBank) potassium-transporting ATPase subunit KdpC [K01548]
* PDM29_03620: sensor histidine kinase N-terminal domain-containing protein [K07649; EC 2.7.13.3]
* PDM29_03625: response regulator transcription factor [K07774]
* PDM29_09280: COX15/CtaA family protein [K02259; EC 1.17.99.9]
* dnaA (PDM29_07160): (GenBank) chromosomal replication initiator protein DnaA [K02313]
* mprF (PDM29_01530): (GenBank) bifunctional lysylphosphatidylglycerol flippase/synthetase MprF [K14205; EC 2.3.2.3]
* PDM29_09410: M15 family metallopeptidase [K08641; EC 3.4.13.22]
* PDM29_13125: D-alanyl-D-alanine carboxypeptidase family protein [K07260; EC 3.4.17.14]
* PDM29_04495: histidine kinase [K08082; EC 2.7.13.3]
* PDM29_04490: LytTR family DNA-binding domain-containing protein [K08083]
* PDM29_06105: ATP-binding cassette domain-containing protein [K09697; EC 7.2.2.4]
* PDM29_06100: ABC transporter permease [K09696]
* PDM29_08065: response regulator [K07677; EC 2.7.13.3]
* PDM29_08075: response regulator [K07677; EC 2.7.13.3]
* PDM29_08060: response regulator transcription factor [K07687]
* PDM29_08305: response regulator transcription factor [K07687]
* PDM29_16815: response regulator transcription factor [K07687]
* PDM29_15030: response regulator [K07689]
* csrA (PDM29_14880): (GenBank) carbon storage regulator CsrA [K03563]
* PDM29_08310: transporter substrate-binding domain-containing protein [K07679; EC 2.7.13.3]
* PDM29_02225: serine hydrolase [K01467; EC 3.5.2.6]
* PDM29_13920: spore coat U domain-containing protein [K27078]
* PDM29_13935: spore coat U domain-containing protein [K27078]
* PDM29_13910: fimbria/pilus periplasmic chaperone [K07346]
* PDM29_13930: molecular chaperone [K07346]
* PDM29_18775: Flp family type IVb pilin [K02651]
* cpaB (PDM29_18790): (GenBank) Flp pilus assembly protein CpaB [K02279]
* PDM29_18795: type II and III secretion system protein family protein [K02280]
* PDM29_18800: fimbrial protein [K02282]
* PDM29_18805: CpaF family protein [K02283; EC 7.4.2.8]
* PDM29_18810: type II secretion system F family protein [K12510]
* PDM29_18815: type II secretion system F family protein [K12511]
* PDM29_18820: tetratricopeptide repeat protein [K27079]
* PDM29_18830: TadG family pilus assembly protein [K27080]
* PDM29_13945: [protein-PII] uridylyltransferase [K00990; EC 2.7.7.59]
* PDM29_05685: P-II family nitrogen regulator [K04751]
* PDM29_07790: P-II family nitrogen regulator [K04751]
* PDM29_07935: ATP-binding protein [K07708; EC 2.7.13.3]
* ntrC (PDM29_07940): (GenBank) nitrogen regulation protein NR(I) [K07712]
* glnA (PDM29_07785): (GenBank) type I glutamate--ammonia ligase [K01915; EC 6.3.1.2]
* PDM29_14280: glutamine synthetase family protein [K01915; EC 6.3.1.2]
* PDM29_05835: TIGR00366 family protein [K02106]
* PDM29_01645: acetyl-CoA C-acyltransferase [K00626; EC 2.3.1.9]
* PDM29_07960: acetyl-CoA C-acetyltransferase [K00626; EC 2.3.1.9]
* PDM29_03570: dicarboxylate/amino acid:cation symporter [K11103]
* PDM29_02700: HAMP domain-containing sensor histidine kinase [K02668; EC 2.7.13.3]
* PDM29_02705: sigma-54 dependent transcriptional regulator [K02667]
* PDM29_12385: RNA polymerase factor sigma-54 [K03092]
* rpoN (PDM29_16560): (GenBank) RNA polymerase factor sigma-54 [K03092]
* PDM29_02810: pilin [K02650]
* PDM29_02820: pilin [K02650]
* PDM29_04675: GYF domain-containing protein [K02650]
* PDM29_16350: chemotaxis protein CheR [K00575; EC 2.1.1.80]
* PDM29_19535: protein-glutamate O-methyltransferase CheR [K00575; EC 2.1.1.80]
* PDM29_00250: Cache 3/Cache 2 fusion domain-containing protein [K03406]
* PDM29_01955: methyl-accepting chemotaxis protein [K03406]
* PDM29_04860: methyl-accepting chemotaxis protein [K03406]
* PDM29_06315: methyl-accepting chemotaxis protein [K03406]
* PDM29_16355: methyl-accepting chemotaxis protein [K03406]
* PDM29_16360: methyl-accepting chemotaxis protein [K03406]
* PDM29_16380: methyl-accepting chemotaxis protein [K03406]
* PDM29_16390: methyl-accepting chemotaxis protein [K03406]
* PDM29_16710: methyl-accepting chemotaxis protein [K03406]
* PDM29_19435: methyl-accepting chemotaxis protein [K03406]
* PDM29_16370: chemotaxis protein CheW [K03408]
* PDM29_16410: chemotaxis protein CheW [K03408]
* PDM29_16395: chemotaxis protein CheA [K03407; EC 2.7.13.3]
* PDM29_16430: chemotaxis protein CheA [K03407; EC 2.7.13.3]
* PDM29_16400: response regulator [K03413]
* cheY (PDM29_16440): (GenBank) chemotaxis response regulator CheY [K03413]
* PDM29_16340: chemotaxis response regulator protein-glutamate methylesterase [K03412; EC 3.1.1.61, 3.5.1.44]
* PDM29_19530: chemotaxis protein CheB [K03412; EC 3.1.1.61, 3.5.1.44]
* PDM29_16665: chemotaxis protein [K03415]
* PDM29_02295: methyl-accepting chemotaxis protein [K02660]
* PDM29_02300: chemotaxis protein CheW [K02659]
* PDM29_02290: Hpt domain-containing protein [K06596]
* PDM29_02310: response regulator [K02657]
* pilH (PDM29_01990): (GenBank) twitching motility response regulator PilH [K02658]
* PDM29_02305: response regulator [K02658]
* PDM29_02285: chemotaxis protein [K06597]
* PDM29_02280: chemotaxis protein CheW [K06598]
* PDM29_07840: GAF domain-containing protein [K11354; EC 2.7.13.3]
* PDM29_07380: TRAP transporter substrate-binding protein [K11688]
* PDM29_07385: TRAP transporter small permease [K11689]
* PDM29_07390: TRAP transporter large permease [K11690]
* PDM29_16550: sigma-54 dependent transcriptional regulator [K10941]
* PDM29_16235: ATP-binding protein [K10715; EC 2.7.13.3]
* PDM29_16230: two-component system response regulator [K13815]
* crp (PDM29_05390): (GenBank) cAMP-activated global transcriptional regulator CRP [K10914]
* PDM29_16240: crotonase/enoyl-CoA hydratase family protein [K13816]
* PDM29_15015: ATP-binding protein [K15011; EC 2.7.13.3]
* PDM29_15010: response regulator transcription factor [K15012]
* petA (PDM29_14365): (GenBank) ubiquinol-cytochrome c reductase iron-sulfur subunit [K00411; EC 7.1.1.8]
* PDM29_14370: cytochrome bc complex cytochrome b subunit [K00412]
* PDM29_14375: cytochrome c1 [K00413]
* PDM29_08315: cytochrome C [K08738]
* PDM29_06485: cytochrome ubiquinol oxidase subunit I [K00425; EC 7.1.1.7]
* PDM29_20630: cytochrome ubiquinol oxidase subunit I [K00425; EC 7.1.1.7]
* cydB (PDM29_06480): (GenBank) cytochrome d ubiquinol oxidase subunit II [K00426; EC 7.1.1.7]
* cydB (PDM29_20635): (GenBank) cytochrome d ubiquinol oxidase subunit II [K00426; EC 7.1.1.7]
* cydX (PDM29_20640): (GenBank) cytochrome bd-I oxidase subunit CydX [K00424; EC 7.1.1.7]
* PDM29_03525: TolC family outer membrane protein [K12340]
* PDM29_03395: FecR domain-containing protein [K07165]
* PDM29_12935: FecR domain-containing protein [K07165]
* flgM (PDM29_16675): (GenBank) flagellar biosynthesis anti-sigma factor FlgM [K02398]

Name of this pathway: Two-component system - Stenotrophomonas oahuensis
KEGG pathway sou02020
Class: Environmental Information Processing > Signal transduction
